# Sesquiterpenoid and triterpenoid biosynthesis - Geotalea uraniireducens
KEGG pathway gur00909
Organism: Geotalea uraniireducens (Prokaryotes > Bacteria > Thermodesulfobacteriota > Geotalea)
Genes are placed on KEGG's reference pathway by orthology. The organism may not use every step.
Class: Metabolism > Metabolism of terpenoids and polyketides

[Reactions]
- Squalene <=> Diploptene (R07322, EC 5.4.99.17). Catalysed by squalene-hopene/tetraprenyl-beta-curcumene cyclase: Gura_1020.
- Squalene => Diplopterol. Squalene + H2O <=> Diplopterol (R07323, EC 4.2.1.129). Catalysed by squalene-hopene/tetraprenyl-beta-curcumene cyclase: Gura_1020.
